Organism: Amphibacillus marinus. Proteins placed by automatic annotation (unreviewed entries).

Other members. Genes: lspA (SAMN04488134_101497, A0A1H8I254)

Pathway: lipoprotein biosynthesis (signal peptide cleavage) (protein modification) in Amphibacillus marinus.
